Organism: Arabidopsis thaliana
Source: MapMan bin assignment (MapMan store resource 532)

Genes assigned to this bin (2):
- AT1G12400 (Nucleotide excision repair, TFIIH, subunit TTDA)
- AT1G62886 (Nucleotide excision repair, TFIIH, subunit TTDA)

MapMan bin: DNA damage response > nucleotide excision repair (NER) > multi-functional TFIIh complex > core module > subunit TFB5
Identifier: 14.6.3.2.7
Parent bin: DNA damage response > nucleotide excision repair (NER) > multi-functional TFIIh complex > core module
